S-adenosyl-L-methionine biosynthesis in Pleomorphomonas diazotrophica

Class: Amino-acid biosynthesis. Proteins placed by automatic annotation (unreviewed entries).

Other members. Genes: CXZ10_09210 (A0A1I4T5Z3)
